Propanoate degradation in Actinocatenispora thailandica

Class: Organic acid metabolism. Proteins placed by automatic annotation (unreviewed entries).

Member: aconitate hydratase (EC 4.2.1.3). Genes: Athai_33740 (A0A7R7HXL7)
  citrate = D-threo-isocitrate [RHEA:10336]
Member: 3-isopropylmalate dehydratase (EC 4.2.1.33). Genes: leuC (Athai_22260, A0A7R7DN75)
  (2R,3S)-3-isopropylmalate = (2S)-2-isopropylmalate [RHEA:32287]
